Protein lipoylation via endogenous pathway in Hathewaya histolytica

Class: Protein modification. Proteins placed by automatic annotation (unreviewed entries).

Sub-pathway: protein N(6)-(lipoyl)lysine from octanoyl-[acyl-carrier-protein]
Step 2 of 2: lipoyl synthase (EC 2.8.1.8). Genes: lipA (NCTC503_02728, A0A4U9RXL7)
  [[Fe-S] cluster scaffold protein carrying a second [4Fe-4S](2+) cluster] + N(6)-octanoyl-L-lysyl-[protein] + 2 oxidized [2Fe-2S]-[ferredoxin] + 2 S-adenosyl-L-methionine + 4 H(+) = [[Fe-S] cluster scaffold protein] + N(6)-[(R)-dihydrolipoyl]-L-lysyl-[protein] + 4 Fe(3+) + 2 hydrogen sulfide + 2 5'-deoxyadenosine + 2 L-methionine + 2 reduced [2Fe-2S]-[ferredoxin] [RHEA:16585]
